Pathway: Teichoic acid biosynthesis - Arthrobacter caoxuetaonis
KEGG pathway acao00552
Organism: Arthrobacter caoxuetaonis (Prokaryotes > Bacteria > Actinomycetota > Arthrobacter)
Genes are placed on KEGG's reference pathway by orthology. The organism may not use every step.
Class: Metabolism > Glycan biosynthesis and metabolism

Reactions:
- di-trans,poly-cis-Undecaprenyl diphosphate => di-trans,poly-cis-Undecaprenyl phosphate. di-trans,poly-cis-Undecaprenyl diphosphate + H2O <=> di-trans,poly-cis-Undecaprenyl phosphate + Orthophosphate (R05627, EC 3.6.1.27). Catalysed by undecaprenyl-diphosphatase: NF551_08600.
